Organism: Acidilutibacter cellobiosedens JN-28, genome GCF_004103715.1 (Tissierellia); 1 of 7 orthologous groups of one pathway present.

- DotG, Type IVB secretion/DNA transfer system protein DotG/IcmE, contains pentapeptide repeats (COG1357): EQM13_RS15960 (WP_128753198.1, 299 aa), EQM13_RS16740 (WP_071139326.1, 215 aa)
Not found in this genome: DotC (COG6034), DotD (COG6035), DotE (COG6036), DotF (COG6037), DotH (COG6038), DotN (COG6039)

Pathway or system: Type IVB secretion/DNA transfer system.
